UDP-N-acetyl-alpha-D-glucosamine biosynthesis in Thiomicrorhabdus sediminis

Class: Nucleotide-sugar biosynthesis. Proteins placed by automatic annotation (unreviewed entries).

Sub-pathway: UDP-N-acetyl-alpha-D-glucosamine from N-acetyl-alpha-D-glucosamine 1-phosphate
Step 1 of 1: UDP-N-acetylglucosamine diphosphorylase (EC 2.7.7.23); glucosamine-1-phosphate N-acetyltransferase (EC 2.3.1.157). Genes: glmU (FE785_10585, A0A4P9K7D4)
  N-acetyl-alpha-D-glucosamine 1-phosphate + UTP + H(+) = UDP-N-acetyl-alpha-D-glucosamine + diphosphate [RHEA:13509]
  alpha-D-glucosamine 1-phosphate + acetyl-CoA = N-acetyl-alpha-D-glucosamine 1-phosphate + CoA + H(+) [RHEA:13725]
